Organism: Mus musculus (translated from human by orthology)

Regulation collected from pathway and interaction resources:
1. Atm (Serine-protein kinase ATM) acts on [this gene product] [SPIKE; PMID 17525332]
2. Myc (Myc proto-oncogene protein) activates [this gene product] [SPIKE; PMID 17093053]
3. Ar (Androgen receptor) regulates transcription of [this gene product] [HTRIdb; PMID 20610535]
4. Binding partners, no direction known: Wdr5 [HINT, IntAct; PMID 24981860, 33961781]

Target: Zzz3
Identifier: Q6KAQ7
Protein name: ZZ-type zinc finger-containing protein 3